Glycine and Serine Metabolism in Desulfofustis glycolicus DSM 9705
Subsystem of EMBL GEMs Desulfofustis glycolicus DSM 9705, a genome-scale metabolic model of Desulfofustis glycolicus DSM 9705. It holds 8 reactions and 9 genes.
The model file names no subsystems; reactions are grouped by the subsystem or pathway that their identifiers have in BiGG, VMH, KEGG or MetaCyc, so a group may be only a fragment of its pathway.

- NADP+ + D-Serine <=> 2-Aminomalonate semialdehyde + H+ + NADPH in the cytosol. D-serine dehydrogenase, encoded by WP_073376907.1.
- NADP+ + L-Serine <=> 2-Aminomalonate semialdehyde + H+ + NADPH in the cytosol. L-serine dehydrogenase (EC 1.1.1.276), encoded by WP_073376907.1.
- ATP + (R)-Glycerate => D-Glycerate 2-phosphate + ADP + H+ in the cytosol. Glycerate kinase (EC 2.7.1.31), encoded by WP_073375971.1.
- 3-Phospho-D-glycerate + NAD+ => 3-Phosphohydroxypyruvate + H+ + NADH in the cytosol. Phosphoglycerate dehydrogenase (EC 1.1.1.95), encoded by WP_073373312.1 or WP_073373658.1 or WP_073375849.1.
- 3-Phosphohydroxypyruvate + L-Glutamate => 2-Oxoglutarate + O-Phospho-L-serine in the cytosol. Phosphoserine transaminase (EC 2.6.1.52), encoded by WP_073373986.1.
- H2O + O-Phospho-L-serine => Phosphate + L-Serine in the cytosol. Phosphoserine phosphatase (L-serine) (EC 3.1.3.3), encoded by WP_073375062.1.
- L-Serine + 5,6,7,8-Tetrahydrofolate <=> Glycine + H2O + 5,10-Methylenetetrahydrofolate in the cytosol. Glycine hydroxymethyltransferase, reversible (EC 2.1.2.1), encoded by WP_073377358.1.
- NAD+ + L-Threonine => L-2-Amino-3-oxobutanoate + H+ + NADH in the cytosol. L-threonine dehydrogenase (EC 1.1.1.103), encoded by WP_073373359.1.